Organism: Cucumis sativus
Source: MapMan bin assignment (MapMan store resource 536)

Genes assigned to this bin (1):
- csav3_3g022520

MapMan bin: Protein homeostasis > autophagy > phagophore expansion > membrane shuttling > ATG9-2-18 membrane-recruiting complex > component ATG9
Identifier: 19.3.3.5.1.1
Parent bin: Protein homeostasis > autophagy > phagophore expansion > membrane shuttling > ATG9-2-18 membrane-recruiting complex
